Pathway: Glycerophospholipid metabolism - Pseudoalteromonas carrageenovora
KEGG pathway pcar00564
Organism: Pseudoalteromonas carrageenovora (Prokaryotes > Bacteria > other Gammaproteobacteria > Pseudoalteromonas)
Projected from a reference pathway through KEGG orthologs, so not all of it need apply to this organism.
Class: Metabolism > Lipid metabolism

[Phosphatidylethanolamine (PE) biosynthesis, PA => PS => PE (module M00093, complete in this genome)]
(1) Phosphatidate => CDP-diacylglycerol. CTP + Phosphatidate <=> Diphosphate + CDP-diacylglycerol (R01799, EC 2.7.7.41). Catalysed by phosphatidate cytidylyltransferase: PC2016_2151.
(2) CDP-diacylglycerol => Phosphatidylserine. CDP-diacylglycerol + L-Serine <=> CMP + Phosphatidylserine (R01800, EC 2.7.8.8). Catalysed by CDP-diacylglycerol---serine O-phosphatidyltransferase: PC2016_1798.
(3) Phosphatidylserine => Phosphatidylethanolamine. Phosphatidylserine <=> Phosphatidylethanolamine + CO2 (R02055, EC 4.1.1.65). Catalysed by phosphatidylserine decarboxylase: PC2016_0507.

[Further reactions]
- 1,2-Diacyl-sn-glycerol => Phosphatidate. ATP + 1,2-Diacyl-sn-glycerol <=> ADP + Phosphatidate (R02240, EC 2.7.1.107). Catalysed by diacylglycerol kinase (ATP): PC2016_0275, PC2016_0287.
- Phosphatidylcholine => 1-Acyl-sn-glycero-3-phosphocholine. Phosphatidylcholine + H2O <=> 1-Acyl-sn-glycero-3-phosphocholine + Fatty acid (R01315, EC 3.1.1.4). Catalysed by phospholipase A1/A2: PC2016_2980.
- Phosphatidylcholine => 2-Acyl-sn-glycero-3-phosphocholine. Phosphatidylcholine + H2O <=> 2-Acyl-sn-glycero-3-phosphocholine + Fatty acid (R01316, EC 3.1.1.32). Catalysed by phospholipase A1/A2: PC2016_2980.
- sn-Glycero-3-phosphocholine => sn-Glycerol 3-phosphate + Choline. sn-Glycero-3-phosphocholine + H2O <=> Choline + sn-Glycerol 3-phosphate (R01030, EC 3.1.4.46). Catalysed by glycerophosphoryl diester phosphodiesterase: PC2016_0607, PC2016_0936.
- sn-Glycerol 3-phosphate <=> Glycerone phosphate. sn-Glycerol 3-phosphate + NAD+ <=> Glycerone phosphate + NADH + H+ (R00842, EC 1.1.1.94). Catalysed by glycerol-3-phosphate dehydrogenase (NAD(P)+): PC2016_2804.
- 1-Acyl-sn-glycerol 3-phosphate => Phosphatidate. Phosphatidate + CoA <=> 1-Acyl-sn-glycerol 3-phosphate + Acyl-CoA (R02241, EC 2.3.1.51). Catalysed by 1-acyl-sn-glycerol-3-phosphate acyltransferase: PC2016_2706.
- sn-Glycerol 3-phosphate <=> Glycerone phosphate. sn-Glycerol 3-phosphate + NADP+ <=> Glycerone phosphate + NADPH + H+ (R00844, EC 1.1.1.94). Catalysed by glycerol-3-phosphate dehydrogenase (NAD(P)+): PC2016_2804.
- sn-Glycerol 3-phosphate <=> Glycerone phosphate. sn-Glycerol 3-phosphate + FAD <=> Glycerone phosphate + FADH2 (R00848, EC 1.1.5.3). Catalysed by glycerol-3-phosphate dehydrogenase: PC2016_2958.
- sn-Glycerol 3-phosphate => 1-Acyl-sn-glycerol 3-phosphate. sn-Glycerol 3-phosphate + Acyl-CoA <=> 1-Acyl-sn-glycerol 3-phosphate + CoA (R00851, EC 2.3.1.15). Catalysed by glycerol-3-phosphate O-acyltransferase: PC2016_3020.
- sn-Glycerol 3-phosphate => CDP-glycerol. CTP + sn-Glycerol 3-phosphate <=> Diphosphate + CDP-glycerol (R00856, EC 2.7.7.39). Catalysed by glycerol-3-phosphate cytidylyltransferase: PC2016_0474.
- sn-Glycerol 3-phosphate => 1-Acyl-sn-glycerol 3-phosphate. Acyl phosphate + sn-Glycerol 3-phosphate <=> 1-Acyl-sn-glycerol 3-phosphate + Orthophosphate (R12241, EC 2.3.1.275). Catalysed by acyl phosphate:glycerol-3-phosphate acyltransferase: PC2016_2490.
- Phosphatidylserine => 2-Acyl-sn-glycero-3-phosphoserine. Phosphatidylserine + H2O <=> 2-Acyl-sn-glycero-3-phosphoserine + Fatty acid (R04034, EC 3.1.1.32). Catalysed by phospholipase A1/A2: PC2016_2980.
- Ethanolamine <=> Acetaldehyde. Ethanolamine <=> Acetaldehyde + Ammonia (R00749, EC 4.3.1.7). Catalysed by ethanolamine ammonia-lyase large subunit: PC2016_3758; ethanolamine ammonia-lyase small subunit: PC2016_3757.
- Phosphatidylethanolamine => 1-Acyl-sn-glycero-3-phosphoethanolamine. Phosphatidylethanolamine + H2O <=> 1-Acyl-sn-glycero-3-phosphoethanolamine + Fatty acid (R02053, EC 3.1.1.4). Catalysed by phospholipase A1/A2: PC2016_2980.
- sn-Glycero-3-phosphoethanolamine => Ethanolamine + sn-Glycerol 3-phosphate. sn-Glycero-3-phosphoethanolamine + H2O <=> Ethanolamine + sn-Glycerol 3-phosphate (R01470, EC 3.1.4.46). Catalysed by glycerophosphoryl diester phosphodiesterase: PC2016_0607, PC2016_0936.
- Phosphatidylethanolamine => 2-Acyl-sn-glycero-3-phosphoethanolamine. Phosphatidylethanolamine + H2O <=> 2-Acyl-sn-glycero-3-phosphoethanolamine + Fatty acid (R02054, EC 3.1.1.32). Catalysed by phospholipase A1/A2: PC2016_2980.
- CDP-diacylglycerol => Phosphatidylglycerophosphate. CDP-diacylglycerol + sn-Glycerol 3-phosphate <=> CMP + Phosphatidylglycerophosphate (R01801, EC 2.7.8.5). Catalysed by CDP-diacylglycerol---glycerol-3-phosphate 3-phosphatidyltransferase: PC2016_1985.
- Phosphatidylglycerophosphate => Phosphatidylglycerol. Phosphatidylglycerophosphate + H2O <=> Phosphatidylglycerol + Orthophosphate (R02029, EC 3.1.3.27). Catalysed by phosphatidylglycerophosphatase A: PC2016_2534.

[Other genes on the map]
- PC2016_2801: lysophospholipase [K01048; EC 3.1.1.5]

[Modules complete in this genome]
- Phosphatidylethanolamine (PE) biosynthesis, PA => PS => PE (M00093)
